Pentose phosphate pathway in Bifidobacterium ramosum

Class: Carbohydrate degradation. Proteins placed by automatic annotation (unreviewed entries).

Sub-pathway: D-ribose 5-phosphate from D-ribulose 5-phosphate (non-oxidative stage)
Step 1 of 1: ribose-5-phosphate isomerase (EC 5.3.1.6). Genes: rpiA (DSM100688_1182, A0A6L4X068)
  aldehydo-D-ribose 5-phosphate = D-ribulose 5-phosphate [RHEA:14657]

Sub-pathway: D-glyceraldehyde 3-phosphate and beta-D-fructose 6-phosphate from D-ribose 5-phosphate and D-xylulose 5-phosphate (non-oxidative stage)
Step 2 of 3: transaldolase (EC 2.2.1.2). Genes: tal (DSM100688_0366, A0A6L4X3I7)
  D-sedoheptulose 7-phosphate + D-glyceraldehyde 3-phosphate = D-erythrose 4-phosphate + beta-D-fructose 6-phosphate [RHEA:17053]

Sub-pathway: D-ribulose 5-phosphate from D-glucose 6-phosphate (oxidative stage)
Step 1 of 3: glucose-6-phosphate dehydrogenase (NADP(+)) (EC 1.1.1.49); glucose-6-phosphate dehydrogenase [NAD(P)(+)] (EC 1.1.1.363). Genes: zwf (DSM100688_1142, A0A6L4X038)
  D-glucose 6-phosphate + NADP(+) = 6-phospho-D-glucono-1,5-lactone + NADPH + H(+) [RHEA:15841]
Step 2 of 3: 6-phosphogluconolactonase (EC 3.1.1.31). Genes: pgl (DSM100688_1144, A0A6L4X2R6)
  6-phospho-D-glucono-1,5-lactone + H2O = 6-phospho-D-gluconate + H(+) [RHEA:12556]
Step 3 of 3: phosphogluconate dehydrogenase (NADP(+)-dependent, decarboxylating) (EC 1.1.1.44). Genes: DSM100688_1145 (A0A6L4X0K1)
  6-phospho-D-gluconate + NADP(+) = D-ribulose 5-phosphate + CO2 + NADPH [RHEA:10116]
